Flavone and flavonol biosynthesis - Malus sylvestris (European crab apple)
KEGG pathway msyl00944
Organism: Malus sylvestris (European crab apple) (Eukaryotes > Plants > Eudicots > Rose family)
Genes are placed on KEGG's reference pathway by orthology. The organism may not use every step.
Class: Metabolism > Biosynthesis of other secondary metabolites

[Reactions]
Apigenin => Luteolin. Apigenin + [Reduced NADPH---hemoprotein reductase] + Oxygen <=> Luteolin + [Oxidized NADPH---hemoprotein reductase] + H2O (R06537, EC 1.14.14.82). Catalysed by flavonoid 3'-monooxygenase: LOC126599791 (126599791), LOC126625207 (126625207).
Luteolin => Chrysoeriol. S-Adenosyl-L-methionine + Luteolin <=> S-Adenosyl-L-homocysteine + Chrysoeriol (R03587, EC 2.1.1.42). Catalysed by caffeic acid 3-O-methyltransferase / acetylserotonin O-methyltransferase / flavone 3'-O-methyltransferase: LOC126587406 (126587406), 126587408, LOC126602260 (126602260), LOC126602261 (126602261), LOC126602960 (126602960), LOC126617782 (126617782), LOC126622479 (126622479), LOC126622651 (126622651), LOC126624198 (126624198), LOC126625233 (126625233), LOC126625250 (126625250), LOC126629573 (126629573), LOC126629826 (126629826), LOC126630014 (126630014), LOC126630015 (126630015), LOC126630016 (126630016), LOC126630017 (126630017), LOC126630193 (126630193), LOC126633822 (126633822), LOC126633858 (126633858).
Kaempferol => Quercetin. Kaempferol + [Reduced NADPH---hemoprotein reductase] + Oxygen <=> Quercetin + [Oxidized NADPH---hemoprotein reductase] + H2O (R06538, EC 1.14.14.82). Catalysed by flavonoid 3'-monooxygenase: LOC126599791, LOC126625207.
Isoquercitrin => Quercetin 3-O-beta-D-glucosyl-(1->2)-beta-D-glucoside. Isoquercitrin + UDP-glucose <=> Quercetin 3-O-beta-D-glucosyl-(1->2)-beta-D-glucoside + UDP (R06812, EC 2.4.1.239). Catalysed by flavonol-3-O-glucoside/galactoside glucosyltransferase: 126585814, 126622266, 126622267.
Myricetin => Laricitrin. Myricetin + S-Adenosyl-L-methionine <=> Laricitrin + S-Adenosyl-L-homocysteine (R06815, EC 2.1.1.267). Catalysed by flavonoid O-methyltransferase: 126595165, 126611729.
Laricitrin => Syringetin. Laricitrin + S-Adenosyl-L-methionine <=> Syringetin + S-Adenosyl-L-homocysteine (R06816, EC 2.1.1.267). Catalysed by flavonoid O-methyltransferase: 126595165, 126611729.
Kaempferol 3-O-glucoside => Kaempferol 3-O-beta-D-glucosyl-(1->2)-beta-D-glucoside. Kaempferol 3-O-glucoside + UDP-glucose <=> Kaempferol 3-O-beta-D-glucosyl-(1->2)-beta-D-glucoside + UDP (R06804, EC 2.4.1.239). Catalysed by flavonol-3-O-glucoside/galactoside glucosyltransferase: 126585814, 126622266, 126622267.
Kaempferol-3-O-galactoside => Kaempferol 3-O-beta-D-glucosylgalactoside. Kaempferol-3-O-galactoside + UDP-glucose <=> Kaempferol 3-O-beta-D-glucosylgalactoside + UDP (R08128, EC 2.4.1.-). Catalysed by flavonol-3-O-glucoside/galactoside glucosyltransferase: 126585814, 126622266, 126622267.
